Organism: Beggiatoa alba B18LD. Proteins placed by automatic annotation (unreviewed entries).

Sub-pathway: L-cysteine from L-serine
Step 2 of 2: cysteine synthase (EC 2.5.1.47). Genes: BegalDRAFT_2229 (I3CHJ2)
  O-acetyl-L-serine + hydrogen sulfide = L-cysteine + acetate [RHEA:14829]

Pathway: L-cysteine biosynthesis (amino-acid biosynthesis) in Beggiatoa alba B18LD.
